N-acetylmuramate degradation in Enterococcus quebecensis

Class: Amino-sugar metabolism. Proteins placed by automatic annotation (unreviewed entries).

Member: N-acetylmuramic acid 6-phosphate etherase (EC 4.2.1.126). Genes: murQ (BCR23_00330, A0A1E5H2P8)
  N-acetyl-D-muramate 6-phosphate + H2O = N-acetyl-D-glucosamine 6-phosphate + (R)-lactate [RHEA:26410]
